Glycerolipid metabolism in Algoriphagus resistens NH1
Subsystem of EMBL GEMs Algoriphagus resistens NH1, a genome-scale metabolic model of Algoriphagus resistens NH1. It holds 3 reactions and 2 genes.
The model file names no subsystems; reactions are grouped by the subsystem or pathway that their identifiers have in BiGG, VMH, KEGG or MetaCyc, so a group may be only a fragment of its pathway.

- D-Glyceraldehyde + H+ + NADPH → Glycerol + NADP+ in the cytosol. Alcohol dehydrogenase  glycerol  NADP (EC 1.1.1.72), encoded by WP_057937870.1.
- ATP + Dihydroxyacetone → ADP + Dihydroxyacetone phosphate + H+ in the cytosol. Dihydroxyacetone kinase (EC 2.7.1.29), no gene assigned.
- D-Glyceraldehyde + H2O + NAD+ → (R)-Glycerate + 2 H+ + NADH in the cytosol. D-Glyceraldehyde dehydrogenase (EC 1.2.1.3), encoded by WP_057938926.1.

Genes: WP_057937870.1, WP_057938926.1